L-leucine biosynthesis in Marinococcus halophilus

Class: Amino-acid biosynthesis. Proteins placed by automatic annotation (unreviewed entries).

Sub-pathway: L-leucine from 3-methyl-2-oxobutanoate
Step 1 of 4: 2-isopropylmalate synthase (EC 2.3.3.13). Genes: leuA (MHA01_09830, A0A510Y425)
  3-methyl-2-oxobutanoate + acetyl-CoA + H2O = (2S)-2-isopropylmalate + CoA + H(+) [RHEA:21524]
Step 2 of 4: 3-isopropylmalate dehydratase (EC 4.2.1.33). Genes: leuC (MHA01_09810, A0A510Y413), leuD (MHA01_09800, A0A510Y419)
  (2R,3S)-3-isopropylmalate = (2S)-2-isopropylmalate [RHEA:32287]
Step 3 of 4: 3-isopropylmalate dehydrogenase (EC 1.1.1.85). Genes: leuB (MHA01_09820, A0A510Y6H2)
  (2R,3S)-3-isopropylmalate + NAD(+) = 4-methyl-2-oxopentanoate + CO2 + NADH [RHEA:32271]
Step 4 of 4: branched-chain-amino-acid transaminase (EC 2.6.1.42). Genes: ilvK (MHA01_22120, A0A510YA83)
  L-isoleucine + 2-oxoglutarate = (S)-3-methyl-2-oxopentanoate + L-glutamate [RHEA:24801]
  L-valine + 2-oxoglutarate = 3-methyl-2-oxobutanoate + L-glutamate [RHEA:24813]
  L-leucine + 2-oxoglutarate = 4-methyl-2-oxopentanoate + L-glutamate [RHEA:18321]
Step 4 of 4: branched-chain-amino-acid transaminase (EC 2.6.1.42). Genes: ilvE (MHA01_09870, A0A510Y434)
  L-valine + 2-oxoglutarate = 3-methyl-2-oxobutanoate + L-glutamate [RHEA:24813]
  L-isoleucine + 2-oxoglutarate = (S)-3-methyl-2-oxopentanoate + L-glutamate [RHEA:24801]
  L-leucine + 2-oxoglutarate = 4-methyl-2-oxopentanoate + L-glutamate [RHEA:18321]
